Organism: Candidatus Methylopumilus turicensis. Proteins placed by automatic annotation (unreviewed entries).

Sub-pathway: D-glyceraldehyde 3-phosphate and glycerone phosphate from D-glucose
Step 2 of 4: glucose-6-phosphate isomerase (EC 5.3.1.9). Genes: pgi (BN1209_0914, A0A0B7IZW0)
  alpha-D-glucose 6-phosphate = beta-D-fructose 6-phosphate [RHEA:11816]

Sub-pathway: D-glyceraldehyde 3-phosphate from glycerone phosphate
Step 1 of 1: triose-phosphate isomerase (EC 5.3.1.1). Genes: tpiA (BN1209_1263, A0A0B7IVG9)
  D-glyceraldehyde 3-phosphate = dihydroxyacetone phosphate [RHEA:18585]

Sub-pathway: pyruvate from D-glyceraldehyde 3-phosphate
Step 2 of 5: phosphoglycerate kinase (EC 2.7.2.3). Genes: pgk (BN1209_1511, A0A0B7J1C1)
  (2R)-3-phosphoglycerate + ATP = (2R)-3-phospho-glyceroyl phosphate + ADP [RHEA:14801]
Step 3 of 5: phosphoglycerate mutase (2,3-diphosphoglycerate-dependent) (EC 5.4.2.11); phosphoglycerate mutase (2,3-diphosphoglycerate-independent) (EC 5.4.2.12). Genes: gpmI (BN1209_0382, A0A0B7IWH0)
  (2R)-2-phosphoglycerate = (2R)-3-phosphoglycerate [RHEA:15901]
Step 4 of 5: phosphopyruvate hydratase (EC 4.2.1.11). Genes: eno (BN1209_0558, A0A0B7ITN0)
  (2R)-2-phosphoglycerate = phosphoenolpyruvate + H2O [RHEA:10164]

Pathway: glycolysis (carbohydrate degradation) in Candidatus Methylopumilus turicensis.
